Organism: Chlamydomonas reinhardtii
Source: MapMan bin assignment (MapMan 3, JGI v5.5)

Genes assigned to this bin (1):
- CHLRE_12g552851v5 (uncharacterized protein)

MapMan bin: hormone metabolism > gibberelin > signal transduction
Identifier: 17.6.2
Parent bin: hormone metabolism > gibberelin
